Clusters of the STRING functional association network
Organism: Prochlorococcus marinus str. MIT 9515

L28p-like, and Zinc-binding ribosomal protein: rpmF, rpmB, rpsU, rpsT, rpmE
Potassium ion transport, and Pyridine nucleotide-disulphide oxidoreductase: ABM71301.1, citT, trkG, ABM71304.1, menA
Mostly uncharacterized, incl. Serine hydrolase activity, and Flavin adenine dinucleotide binding: ABM71282.1, ABM71283.1, ABM71284.1, hit, def, dap2, ABM71311.1, ABM71312.1, ABM71313.1, ABM71314.1, ABM71428.1, ABM71455.1, ABM71507.1, ABM71550.1, ABM71551.1, ABM71552.1, ubiH, ABM72117.1, ABM72120.1, ABM72299.1, ABM72300.1, ABM72301.1, ABM72302.1, ABM72514.1, ABM72515.1, isiB, ABM72551.1, ABM72552.1, ABM72553.1, ABM72554.1, ABM72555.1, lexA, ftsH-4, ABM72634.1, ABM72635.1, ABM72650.1, ABM72699.1, ABM72728.1, ABM72746.1, ABM72892.1, ABM72893.1, ABM72900.1, ABM72913.1
Mixed, incl. Serine hydrolase activity, and HIT-like superfamily: ABM71282.1, ABM71283.1, ABM71284.1, hit, def, dap2, ABM71311.1, ABM71312.1, ABM71313.1, ABM71314.1, ABM71455.1, ABM72514.1, ABM72515.1, lexA, ftsH-4, ABM72634.1, ABM72635.1, ABM72650.1, ABM72699.1
Mixed, incl. HIT-like superfamily, and Chlorophyll A-B binding protein: ABM71282.1, ABM71283.1, ABM71284.1, hit, def, dap2
Mixed, incl. Dioxygenase, and Endonuclease activity: ABM71314.1, ABM71455.1, ABM72514.1, ABM72650.1, ABM72699.1
Mixed, incl. DoxX family, and Ubiquinone and other terpenoid-quinone biosynthesis: ABM71428.1, ABM71507.1, ABM71550.1, ABM71551.1, ABM71552.1, ubiH, ABM72117.1, ABM72120.1, isiB, ABM72551.1, ABM72552.1, ABM72553.1, ABM72554.1, ABM72555.1, ABM72728.1, ABM72746.1, ABM72892.1, ABM72893.1, ABM72900.1, ABM72913.1
Mostly uncharacterized, incl. Flavodoxin, and YCII-related domain: ABM71428.1, isiB, ABM72551.1, ABM72552.1, ABM72553.1, ABM72554.1, ABM72555.1, ABM72892.1, ABM72893.1, ABM72900.1, ABM72913.1
Mixed, incl. Flavodoxin, and Sodium/solute symporter superfamily: isiB, ABM72551.1, ABM72552.1, ABM72553.1, ABM72554.1, ABM72555.1
Mixed, incl. YCII-related domain, and Methyltransferase type 11: ABM71428.1, ABM72892.1, ABM72893.1, ABM72900.1, ABM72913.1
Mixed, incl. DoxX family, and EamA domain: ABM71507.1, ABM71551.1, ubiH, ABM72117.1, ABM72120.1, ABM72728.1, ABM72746.1
Mixed, incl. Exodeoxyribonuclease V activity, and Vitamin B6 metabolism: pdxA, ABM72397.1, ABM72398.1, recD, recB, ABM72402.1, recC, pdxJ, ABM72406.1, ABM72408.1, ABM72409.1
Exodeoxyribonuclease V activity, and Type 1 protein exporter: ABM72397.1, ABM72398.1, recD, recB, ABM72402.1, recC
Porphyrin and chlorophyll metabolism, and Carotenoid metabolic process: dhsS, cbiD, hemD, crtQ, crtB, pds, chlM, hemB, ABM71487.1, cobS, chlD, ABM71583.1, cobI, chlG, cobM, gltX, hemL, hemC, cobK, gpmB, ABM71789.1, ABM71790.1, cobO, hemH, ABM71815.1, chlL, chlB, chlN, hemE, ABM71908.1, ABM71909.1, ABM71921.1, hemA, chlP, chlH, pnilL34, cobU, cobN, hemG, chlI, ABM72361.1, cobB, crtH, cobQ, cobL, cbiB, ABM72731.1, cobJ, ABM72960.1, ABM72961.1, ABM72964.1, hemF, ABM73023.1, ABM73024.1, cobH, cysG
Cobalamin metabolic process, and Porphyrin biosynthesis: cbiD, hemD, hemB, ABM71487.1, cobS, cobI, cobM, gltX, hemL, hemC, cobK, cobO, hemE, ABM71921.1, hemA, cobU, cobN, cobB, cobQ, cobL, cbiB, cobJ, ABM72964.1, hemF, cobH, cysG
Cobalamin metabolic process: cbiD, ABM71487.1, cobS, cobI, cobM, cobK, cobO, ABM71921.1, cobU, cobN, cobB, cobQ, cobL, cbiB, cobJ, ABM72964.1, cobH
Tetrapyrrole methylase, and Cobalamin metabolic process: cbiD, cobI, cobM, cobK, cobL, cobJ, cobH
ATP:corrinoid adenosyltransferase BtuR/CobO/CobP, and Cobalamin biosynthesis: ABM71487.1, cobS, cobO, cobU, cbiB, ABM72964.1
Mixed, incl. AAA domain, and Protein transport by the Sec complex: infA, adk, secY, rpsE, rplD
Porphyrin biosynthesis: hemD, hemB, hemL, hemC, cysG
Pigment biosynthetic process: crtQ, crtB, pds, chlM, chlD, ABM71583.1, chlG, hemH, ABM71815.1, chlL, chlB, chlN, ABM71908.1, ABM71909.1, chlP, chlH, pnilL34, hemG, chlI, ABM72361.1, crtH, ABM72731.1
Chlorophyll metabolic process: chlM, chlD, chlG, hemH, ABM71815.1, chlL, chlB, chlN, ABM71909.1, chlP, chlH, pnilL34, hemG, chlI, ABM72731.1
Protochlorophyllide reductase activity, and Light-independent chlorophyll biosynthetic process: ABM71815.1, chlL, chlB, chlN, ABM71909.1, ABM72731.1
Magnesium chelatase activity, and UbiE/COQ5 methyltransferase: chlM, chlD, hemH, chlH, hemG, chlI
Carotenoid metabolic process: crtQ, crtB, pds, ABM71583.1, ABM71908.1, ABM72361.1, crtH
Mixed, incl. Transmembrane protein TMEM64, and Extracellular region: ABM71625.1, ABM71626.1, ABM71627.1, ABM71628.1, ABM71629.1
Mixed, incl. Pentapeptide repeat, and Sporulation: ABM71522.1, ABM71923.1, ABM71924.1, ABM72334.1, ABM72335.1, ABM72524.1, ABM72527.1, ABM72594.1, spoIID, elaC, ABM72718.1, ABM72769.1
Mixed, incl. Vesicle, and Sporulation: ABM71522.1, ABM72524.1, ABM72527.1, spoIID, elaC, ABM72718.1, ABM72769.1
Mixed, incl. GMC oxidoreductase, and Protein dephosphorylation: ABM71923.1, ABM71924.1, ABM72334.1, ABM72335.1, ABM72594.1
Mixed, incl. Iron-containing alcohol dehydrogenase, and UVR domain: ABM72383.1, todF, gldA, clpC, ABM72387.1, dacA, ABM72392.1, ABM72393.1
Mixed, incl. Glutathione metabolism, and Bacteriophage T5, Orf172 DNA-binding: ABM71332.1, ABM71333.1, ABM71334.1, gshB, ABM71839.1, gor, ABM71905.1, ABM71906.1, ABM72286.1, ABM72287.1, ABM72288.1, ABM72289.1, ABM72290.1, ABM72292.1, pepN, ABM72294.1, ABM72295.1, ABM72297.1, btuE, pepB
Glutathione metabolism, and Bacteriophage T5, Orf172 DNA-binding: ABM71332.1, ABM71333.1, ABM71334.1, gshB, ABM71839.1, gor, ABM71905.1, ABM71906.1, pepN, btuE, pepB
Glutathione metabolic process, and Peroxidase: ABM71332.1, gshB, ABM71839.1, gor, ABM71905.1, btuE
Mixed, incl. DCC1-like thiol-disulfide oxidoreductase family, and Extracellular region: ABM72286.1, ABM72287.1, ABM72288.1, ABM72289.1, ABM72290.1, ABM72292.1
Mixed, incl. Thiamine metabolism, and Cell outer membrane: ABM71222.1, rsgA, thiL, dadA, ABM71611.1, thiD, thiE, thiS, ABM72644.1, ABM72645.1, thiC, ABM73007.1, ABM73008.1, ABM73009.1, ABM73010.1, thiG, ABM73101.1
Thiamine metabolism: ABM71222.1, rsgA, thiL, dadA, ABM71611.1, thiD, thiE, thiS, thiC, thiG, ABM73101.1
Thiamine metabolic process, and Thiazole synthase activity: ABM71611.1, thiD, thiE, thiS, thiC
Mixed, incl. Protein-containing complex assembly, and Cation transmembrane transport: ABM71270.1, ABM71360.1, zntA, cutA, ABM71963.1, ccmC, ABM72029.1, typA, ABM72424.1, ABM72425.1, ABM72457.1, ABM72458.1, mntH, ABM72460.1, rsuA, ABM72834.1, ccdA, resB
Mixed, incl. Cytochrome complex assembly, and Ribosomal large subunit assembly: ABM71270.1, ABM71963.1, ccmC, ABM72029.1, typA, ccdA, resB
RNA polymerase: rpoZ, rpoC2, rpoC1, rpoB, rpoA
